Organism: Brassica oleracea
Source: MapMan bin assignment (PLAZA 5.0)

Genes assigned to this bin (7):
BolC1t05022H, BolC6t38555H, BolC6t39762H, BolC3t16927H, BolC5t34059H, BolC6t39760H, BolC7t43327H

MapMan bin: Cell cycle organisation > cytokinesis > endoplasmic reticulum (ER) reorganisation > ER tubulae formation factor (RHD3/RL)
Identifier: 13.4.5.2
Parent bin: Cell cycle organisation > cytokinesis > endoplasmic reticulum (ER) reorganisation
